# Vesicle trafficking > Golgi-ER retrograde trafficking > vesicle tethering > DSL1 tethering complex > component MIP3

Organism: Capsicum annuum
Source: MapMan bin assignment (PLAZA 5.0)

Genes assigned to this bin (1):
- CAN.G1716.4

Identifier: 22.2.3.2.4
Parent bin: Vesicle trafficking > Golgi-ER retrograde trafficking > vesicle tethering > DSL1 tethering complex
